Adenosylcobalamin biosynthesis in Maribellus luteus

Class: Cofactor biosynthesis. Proteins placed by automatic annotation (unreviewed entries).

Sub-pathway: adenosylcobalamin from cob(II)yrinate a,c-diamide
Step 2 of 7: corrinoid adenosyltransferase (EC 2.5.1.17). Genes: D1614_13295 (A0A399SZW4)
  2 cob(II)yrinate a,c diamide + reduced [electron-transfer flavoprotein] + 2 ATP = 2 adenosylcob(III)yrinate a,c-diamide + 2 triphosphate + oxidized [electron-transfer flavoprotein] + 3 H(+) [RHEA:11528]
  2 cob(II)alamin + reduced [electron-transfer flavoprotein] + 2 ATP = 2 adenosylcob(III)alamin + 2 triphosphate + oxidized [electron-transfer flavoprotein] + 3 H(+) [RHEA:28671]
Step 5 of 7: adenosylcobinamide-phosphate guanylyltransferase (EC 2.7.7.62); adenosylcobinamide kinase (EC 2.7.1.156). Genes: D1614_12465 (A0A399SYP2)
  adenosylcob(III)inamide phosphate + GTP + H(+) = adenosylcob(III)inamide-GDP + diphosphate [RHEA:22712]
  adenosylcob(III)inamide + GTP = adenosylcob(III)inamide phosphate + GDP + H(+) [RHEA:15765]
  adenosylcob(III)inamide + ATP = adenosylcob(III)inamide phosphate + ADP + H(+) [RHEA:15769]
Step 7 of 7: adenosylcobinamide-GDP ribazoletransferase (EC 2.7.8.26). Genes: cobS (D1614_12480, A0A399T0Z5)
  alpha-ribazole + adenosylcob(III)inamide-GDP = adenosylcob(III)alamin + GMP + H(+) [RHEA:16049]
  alpha-ribazole 5'-phosphate + adenosylcob(III)inamide-GDP = adenosylcob(III)alamin 5'-phosphate + GMP + H(+) [RHEA:23560]

Not placed at a step:
Other members. Genes: D1614_24315 (A0A399SNB3), cobQ (D1614_12490, A0A399SWS0), cobD (D1614_12495, A0A399SZ04)
